Pathway: Fluorobenzoate degradation - Shewanella violacea
KEGG pathway svo00364
Organism: Shewanella violacea (Prokaryotes > Bacteria > other Gammaproteobacteria > Shewanella)
Genes are placed on KEGG's reference pathway by orthology. The organism may not use every step.
Class: Metabolism > Xenobiotics biodegradation and metabolism

## Reactions
* 5-Fluoromuconolactone => 2-Maleylacetate. 5-Fluoromuconolactone + H2O <=> 2-Maleylacetate + Hydrofluoric acid (R08120, EC 3.1.1.45). Catalysed by carboxymethylenebutenolidase: SVI_3584.
* 4-Fluoromuconolactone => 2-Maleylacetate. 4-Fluoromuconolactone + H2O <=> 2-Maleylacetate + Hydrofluoric acid (R08121, EC 3.1.1.45). Catalysed by carboxymethylenebutenolidase: SVI_3584.
